Organism: Saccharomyces cerevisiae S288C
Source: YeastCyc 27.5
This pathway was predicted computationally in this organism.

Steps:
1. D-glucopyranose + ATP => D-glucopyranose 6-phosphate + ADP + H+ (EC 2.7.1.1, 2.7.1.2)
   enzyme: glucokinase, encoded by HXK1 (YFR053C), HXK2 (YGL253W)
   enzyme: glucokinase, encoded by GLK1 (YCL040W); evidence: experimental, PMID 3072253
2. α-D-glucose 6-phosphate <=> β-D-fructofuranose 6-phosphate (EC 5.3.1.9)
   enzyme: glucose-6-phosphate isomerase, encoded by PGI1 (YBR196C); evidence: experimental, PMID 4602031
3. β-D-fructofuranose 6-phosphate + L-glutamine <=> D-glucosamine 6-phosphate + L-glutamate (EC 2.6.1.16)
   enzyme: glucoseamine-6-phosphate synthase, encoded by GFA1 (YKL104C)
   enzyme: putative glutamine--fructose-6-phosphate transaminase, encoded by YMR084W
4. D-glucosamine 6-phosphate + acetyl-CoA => N-acetyl-D-glucosamine 6-phosphate + H+ + coenzyme A (EC 2.3.1.4)
   enzyme: glucosamine-6-phosphate N-acetyltransferase, encoded by GNA1 (YFL017C); Km acetyl-CoA 228 µM, D-glucosamine 6-phosphate 124 µM; evidence: experimental, PMID 9867860, 11278591. Note: The yeast enzyme is specific for glucosamine-6-phosphate and acetyl-CoA as substrates. Reviewed in [PMID 16408321]. In Saccharomyces cerevisiae the enzyme is essential and deletion of its encoding gene is lethal [PMID 9867860].  Kinetic values given are for the wild-type, recombinant glucosamine-6-phosphate N-acetyltransferase 1 from Saccharomyces cerevisiae expressed in Escherichia coli as a glutathione S-transferase fusion protein [PMID 9867860].
5. N-acetyl-D-glucosamine 6-phosphate => N-acetyl-α-D-glucosamine 1-phosphate (EC 5.4.2.3)
   enzyme: N-acetylglucosamine-phosphate mutase, encoded by PCM1 (YEL058W); evidence: experimental, PMID 8174553. Note: Phosphoacetylglucosamine mutase catalyzes the interconversion of N-acetylglucosamine-6-phosphate and N-acetylglucosamine-1-phosphate. Overexpression of gene AGM1 on a multi-copy plasmid in Saccharomyces cerevisiae followed by assay of N-acetylglucosamine-phosphate mutase activity in crude extracts demonstrated its identity [PMID 8174553].
6. H+ + N-acetyl-α-D-glucosamine 1-phosphate + UTP => UDP-N-acetyl-α-D-glucosamine + diphosphate (EC 2.7.7.23)
   enzyme: UDP-N-acetylglucosamine pyrophosphorylase, encoded by QRI1 (YDL103C); evidence: experimental, PMID 9603950. Note: Purified, recombinant UDP-N-acetylglucosamine pyrophosphorylase expressed as a glutathione S-transferase fusion protein was shown to catalyze the UTP-dependent conversion of N-acetylglucosamine-1-phosphate to UDP-N-acetylglucosamine. ATP, GTP, and CTP were not substrates for the reaction. Other substrates not utilized included N-acetylglucosamine-6-phosphate, galzctose-1-phosphate, and mannose-1-phosphate. However, the enzyme could use glucose-1-phosphate with much less efficiency [PMID 9603950].

Genes (9): HXK1, HXK2, GLK1, PGI1, GFA1, YMR084W, GNA1, PCM1, QRI1

The pathway described above is: UDP-N-acetyl-D-glucosamine biosynthesis II

Identifier: UDPNACETYLGALSYN-PWY
Synonyms: UDP-N-acetylgalactosamine biosynthesis; hexosamine biosynthetic pathway
Pathway class: UDP-N-acetyl-D-glucosamine Biosynthesis
Part of: chitin biosynthesis
Evidence: computational
